Amino sugar and nucleotide sugar metabolism - Spiroplasma chrysopicola
KEGG pathway scr00520
Organism: Spiroplasma chrysopicola (Prokaryotes > Bacteria > Mycoplasmatota > Spiroplasma)
Derived from the reference map by orthology, which does not show that the pathway is active here.
Class: Metabolism > Glycan biosynthesis and metabolism

UDP-Glc biosynthesis, Glc => UDP-Glc (module M00549, partly present)
(1) alpha-D-Glucose => alpha-D-Glucose 6-phosphate. ATP + alpha-D-Glucose <=> ADP + alpha-D-Glucose 6-phosphate (R01786, EC 2.7.1.2). Catalysed by glucokinase: glk (SCHRY_v1c00800).
(2) alpha-D-Glucose 6-phosphate <=> D-Glucose 1-phosphate. D-Glucose 1-phosphate <=> alpha-D-Glucose 6-phosphate (R00959, EC 5.4.2.2). Catalysed by phosphoglucomutase: manB (SCHRY_v1c02700).
(3) D-Glucose 1-phosphate <=> UDP-glucose. Reaction R00289. No gene is listed for this step.

Further reactions
  D-Fructose 6-phosphate <=> D-Mannose 6-phosphate. D-Mannose 6-phosphate <=> D-Fructose 6-phosphate (R00772, EC 5.3.1.8). Catalysed by mannose-6-phosphate isomerase: manA (SCHRY_v1c00630).
  D-Glucosamine 6-phosphate => D-Fructose 6-phosphate. D-Glucosamine 6-phosphate + H2O <=> D-Fructose 6-phosphate + Ammonia (R00765, EC 3.5.99.6). Catalysed by glucosamine-6-phosphate deaminase: nagB (SCHRY_v1c07650).
  Chitin => N-Acetyl-D-glucosamine. Chitin + H2O <=> N-Acetyl-D-glucosamine + Chitin (R01206, EC 3.2.1.14). Catalysed by chitinase: chiA (SCHRY_v1c04750).
  N-Acetyl-D-glucosamine 6-phosphate => D-Glucosamine 6-phosphate. N-Acetyl-D-glucosamine 6-phosphate + H2O <=> D-Glucosamine 6-phosphate + Acetate (R02059, EC 3.5.1.25). Catalysed by N-acetylglucosamine-6-phosphate deacetylase: nagA (SCHRY_v1c06270).
  N-Acetyl-D-glucosamine => N-Acetyl-D-glucosamine 6-phosphate. Protein N(pi)-phospho-L-histidine + N-Acetyl-D-glucosamine <=> Protein histidine + N-Acetyl-D-glucosamine 6-phosphate (R05199, EC 2.7.1.193). Catalysed by sugar PTS system EIIA component: crr (SCHRY_v1c08900); N-acetylglucosamine PTS system EIICBA or EIICB component: nagEB (SCHRY_v1c04770), nagEC (SCHRY_v1c06300).
  Chitin => Chitobiose. Chitin + H2O <=> Chitobiose + Chitin (R02334, EC 3.2.1.14). Catalysed by chitinase: chiA.
  N-Acetylmuramic acid 6-phosphate <=> N-Acetyl-D-glucosamine 6-phosphate. (R)-Lactate + N-Acetyl-D-glucosamine 6-phosphate <=> N-Acetylmuramic acid 6-phosphate + H2O (R08555, EC 4.2.1.126). Catalysed by N-acetylmuramic acid 6-phosphate etherase: murQ (SCHRY_v1c07130).
  N-Acetylmuramate => N-Acetylmuramic acid 6-phosphate. N-Acetylmuramate + Protein N(pi)-phospho-L-histidine <=> N-Acetylmuramic acid 6-phosphate + Protein histidine (R08559, EC 2.7.1.192). Catalysed by sugar PTS system EIIA component: crr; N-acetylmuramic acid PTS system EIICB component: murP (SCHRY_v1c07140).
  alpha-D-Glucose 6-phosphate <=> beta-D-Fructose 6-phosphate (R02740, EC 5.3.1.9). Catalysed by glucose-6-phosphate isomerase: pgi (SCHRY_v1c01790).
  alpha-D-Glucose 6-phosphate <=> D-Fructose 6-phosphate (R13199, EC 5.3.1.9). Catalysed by glucose-6-phosphate isomerase: pgi.
  D-Glucose => alpha-D-Glucose 6-phosphate. Protein N(pi)-phospho-L-histidine + D-Glucose <=> Protein histidine + alpha-D-Glucose 6-phosphate (R02738, EC 2.7.1.199). Catalysed by sugar PTS system EIIA component: crr; glucose PTS system EIICB or EIICBA component: SCHRY_v1c07510, ptsG (SCHRY_v1c07780).
